Alanine, aspartate and glutamate metabolism in Christensenella intestinihominis
Subsystem of 1851429.3 (emmamglass/ProbioticsAndWomensHealth), a genome-scale metabolic model of Christensenella intestinihominis. It holds 17 reactions and 24 genes.
The model file names no subsystems; reactions are grouped by the subsystem or pathway that their identifiers have in BiGG, VMH, KEGG or MetaCyc, so a group may be only a fragment of its pathway.
Gene identifiers with a prefix, such as phar:NCTC13077_01565, appear to be sequence matches in KEGG and can belong to other species.

1. 2-Oxosuccinamate amidohydrolase, EC 3.5.1.-, 3.5.1.3
   2-Oxosuccinamate + H2O <-> NH3 + Oxaloacetate  (cytosol)
   Genes: phar:NCTC13077_01565

2. 2-oxoglutarate-glutamate aminotransferase, EC 2.6.1.1
   2-Oxoglutarate + L-Aspartate <-> Oxaloacetate + L-Glutamate  (cytosol)
   Genes: cmiu:B1H56_14150

3. ALT, EC 2.6.1.2
   2-Oxoglutarate + L-Alanine <-> Pyruvate + L-Glutamate  (cytosol)
   Genes: lrn:CMV25_06685

4. GLUDC, EC 4.1.1.15
   L-Glutamate + H+ -> CO2 + GABA  (cytosol)
   Genes: cmiu:B1H56_07525

5. GOGAT, EC 1.4.1.13
   NADP + 2 L-Glutamate <-> NADPH + 2-Oxoglutarate + L-Glutamine + H+  (cytosol)
   Genes: str:Sterm_0793 or ipo:Ilyop_1750 or cmiu:B1H56_07865 or sva:SVA_2724 or rev:HUE57_11660

6. Glutamate Dehydrogenase 2, EC 1.4.1.3, 1.4.1.4
   H2O + NADP + L-Glutamate <-> NADPH + NH3 + 2-Oxoglutarate + H+  (cytosol)
   Genes: str:Sterm_0793 or ipo:Ilyop_1750 or cmiu:B1H56_07865 or sva:SVA_2724 or cmiu:B1H56_05040 or rev:HUE57_11660

7. 2-Oxoglutaramate amidohydrolase, EC 3.5.1.-, 3.5.1.111, 3.5.1.3
   2-Oxoglutaramate + H2O <-> NH3 + 2-Oxoglutarate  (cytosol)
   Genes: phar:NCTC13077_01565

8. GLUN, EC 3.5.1.2, 3.5.1.38, 6.3.5.4
   H2O + L-Glutamine -> NH3 + L-Glutamate  (cytosol)
   Genes: ctc:CTC_01706 or haxi:HAALTHF_04080n or cmiu:B1H56_04965 or cmiu:B1H56_06680 or hht:F506_08165

9. Glutamate-Ammonia Ligase, EC 6.3.1.2
   ATP + NH3 + L-Glutamate -> ADP + Phosphate + L-Glutamine + H+  (cytosol)
   Genes: cmiu:B1H56_14050 or cmiu:B1H56_02015

10. Glucosamine--Fructose-6-Phosphate Aminotransferase (Isomerizing), EC 2.6.1.16
   L-Glutamine + D-fructose-6-phosphate <-> L-Glutamate + D-Glucosamine phosphate  (cytosol)
   Genes: cmiu:B1H56_10025

11. (S)-1-Pyrroline-5-Carboxylate:Nad+ Oxidoreductase, EC 1.5.1.12
   1-Pyrroline-5-carboxylate + 2 H2O + NAD <-> NADH + L-Glutamate + H+  (cytosol)

12. 2-(Nomega-L-arginino)succinate arginine-lyase (fumarate-forming), EC 4.3.2.1
   L-Argininosuccinate <-> L-Arginine + Fumarate  (cytosol)
   Genes: cbol:CGC65_22565 or cmiu:B1H56_01550

13. L-Aspartate ammonia-lyase, EC 3.5.1.38, 4.3.1.1
   L-Aspartate <-> NH3 + Fumarate  (cytosol)
   Genes: nev:NTE_00759 or slr:L21SP2_1966

14. ASNN, EC 3.5.1.1, 3.5.1.38
   L-Asparagine + H2O -> NH3 + L-Aspartate  (cytosol)
   Genes: hht:F506_08165

15. ARGSS, EC 6.3.4.5
   ATP + L-Aspartate + Citrulline -> PPi + AMP + 2 H+ + L-Argininosuccinate  (cytosol)
   Genes: cmiu:B1H56_01620

16. Aspartate Racemase, EC 5.1.1.13
   L-Aspartate <-> D-Aspartate  (cytosol)
   Genes: cmiu:B1H56_12225

17. L-Aspartate:ammonia ligase (AMP-forming), EC 6.3.1.1, 6.3.5.4
   ATP + NH3 + L-Aspartate -> PPi + AMP + 2 H+ + L-Asparagine  (cytosol)

Genes: lrn:CMV25_06685, ctc:CTC_01706, haxi:HAALTHF_04080n, cmiu:B1H56_04965, cmiu:B1H56_06680, hht:F506_08165, cmiu:B1H56_07525, cbol:CGC65_22565, cmiu:B1H56_01550, str:Sterm_0793, ipo:Ilyop_1750, cmiu:B1H56_07865, sva:SVA_2724, rev:HUE57_11660, cmiu:B1H56_05040, cmiu:B1H56_14050, cmiu:B1H56_02015, cmiu:B1H56_14150, cmiu:B1H56_10025, phar:NCTC13077_01565, nev:NTE_00759, slr:L21SP2_1966, cmiu:B1H56_01620, cmiu:B1H56_12225